Photosynthesis > photophosphorylation > chlororespiration > NADH dehydrogenase-like (NDH) complex > assembly and maintenance > assembly factor (CRR7)
Solanum tuberosum, MapMan bin assignment (PLAZA 5.0)

Identifier: 1.1.8.1.6.6
Parent bin: Photosynthesis > photophosphorylation > chlororespiration > NADH dehydrogenase-like (NDH) complex > assembly and maintenance

Genes assigned to this bin (1):
- LOC102581039 (protein CHLORORESPIRATORY REDUCTION 7, chloroplastic)
